Organism: Lactuca sativa
Source: MapMan bin assignment (PLAZA 5.0)

Genes assigned to this bin (1):
- Lsat_1_v5_gn_4_92300

MapMan bin: Protein homeostasis > ubiquitin-proteasome system > 26S proteasome > 20S core particle > alpha-type components > component alpha type-5
Identifier: 19.2.5.1.1.5
Parent bin: Protein homeostasis > ubiquitin-proteasome system > 26S proteasome > 20S core particle > alpha-type components
